# Valine, leucine and isoleucine biosynthesis - Methanobrevibacter ruminantium
KEGG pathway mru00290
Organism: Methanobrevibacter ruminantium (Prokaryotes > Archaea > Methanobacteriota > Methanobrevibacter)
The steps and any description are KEGG's general ones. This genome's genes are matched to them by orthology.
Class: Metabolism > Amino acid metabolism

## Valine/isoleucine biosynthesis, pyruvate => valine / 2-oxobutanoate => isoleucine (module M00019, complete in this genome)
Step 1: Pyruvate => (S)-2-Acetolactate. (S)-2-Acetolactate + CO2 <=> 2 Pyruvate (R00226, EC 2.2.1.6). Catalysed by acetolactate synthase I/II/III large subunit: ilvB2 (mru_2112), ilvB1 (mru_0410); acetolactate synthase I/III small subunit: ilvN (mru_2111).
Step 2: (S)-2-Acetolactate <=> 3-Hydroxy-3-methyl-2-oxobutanoic acid (R05071, EC 1.1.1.86). Catalysed by ketol-acid reductoisomerase: ilvC (mru_2110).
Step 3: 3-Hydroxy-3-methyl-2-oxobutanoic acid <=> (R)-2,3-Dihydroxy-3-methylbutanoate. (R)-2,3-Dihydroxy-3-methylbutanoate + NADP+ <=> 3-Hydroxy-3-methyl-2-oxobutanoic acid + NADPH + H+ (R04440, EC 1.1.1.86). Catalysed by ketol-acid reductoisomerase: ilvC.
  Alternative to steps 2-3: (S)-2-Acetolactate => (R)-2,3-Dihydroxy-3-methylbutanoate. (R)-2,3-Dihydroxy-3-methylbutanoate + NADP+ <=> (S)-2-Acetolactate + NADPH + H+ (R04439, EC 1.1.1.86). Catalysed by ketol-acid reductoisomerase: ilvC.
Step 4: (R)-2,3-Dihydroxy-3-methylbutanoate => 3-Methyl-2-oxobutanoic acid. (R)-2,3-Dihydroxy-3-methylbutanoate <=> 3-Methyl-2-oxobutanoic acid + H2O (R04441, EC 4.2.1.9). Catalysed by dihydroxy-acid dehydratase: ilvD (mru_2119).
Step 5: 3-Methyl-2-oxobutanoic acid => L-Valine. L-Valine + 2-Oxoglutarate <=> 3-Methyl-2-oxobutanoic acid + L-Glutamate (R01214, EC 2.6.1.42). Catalysed by branched-chain amino acid aminotransferase: ilvE (mru_2107).
Step 6: New starting compound: 2-Oxobutanoate => (S)-2-Aceto-2-hydroxybutanoate. Pyruvate + 2-Oxobutanoate <=> (S)-2-Aceto-2-hydroxybutanoate + CO2 (R08648, EC 2.2.1.6). Catalysed by acetolactate synthase I/II/III large subunit: ilvB2, ilvB1; acetolactate synthase I/III small subunit: ilvN.
Step 7: (S)-2-Aceto-2-hydroxybutanoate <=> (R)-3-Hydroxy-3-methyl-2-oxopentanoate (R05069, EC 1.1.1.86). Catalysed by ketol-acid reductoisomerase: ilvC.
Step 8: (R)-3-Hydroxy-3-methyl-2-oxopentanoate <=> (R)-2,3-Dihydroxy-3-methylpentanoate. (R)-2,3-Dihydroxy-3-methylpentanoate + NADP+ <=> (R)-3-Hydroxy-3-methyl-2-oxopentanoate + NADPH + H+ (R05068, EC 1.1.1.86). Catalysed by ketol-acid reductoisomerase: ilvC.
Step 9: (R)-2,3-Dihydroxy-3-methylpentanoate => (S)-3-Methyl-2-oxopentanoic acid. (R)-2,3-Dihydroxy-3-methylpentanoate <=> (S)-3-Methyl-2-oxopentanoic acid + H2O (R05070, EC 4.2.1.9). Catalysed by dihydroxy-acid dehydratase: ilvD.
Step 10: (S)-3-Methyl-2-oxopentanoic acid => L-Isoleucine. L-Isoleucine + 2-Oxoglutarate <=> (S)-3-Methyl-2-oxopentanoic acid + L-Glutamate (R02199, EC 2.6.1.42). Catalysed by branched-chain amino acid aminotransferase: ilvE.

## Isoleucine biosynthesis, pyruvate => 2-oxobutanoate (module M00535, complete in this genome)
Step 1: Pyruvate => (R)-2-Methylmalate. Acetyl-CoA + Pyruvate + H2O <=> (R)-2-Methylmalate + CoA (R07399, EC 2.3.3.21). Catalysed by (R)-citramalate synthase: cimA (mru_1414).
Step 2: (R)-2-Methylmalate => 2-Methylmaleate. (R)-2-Methylmalate <=> 2-Methylmaleate + H2O (R03896, EC 4.2.1.35). Catalysed by 3-isopropylmalate/(R)-2-methylmalate dehydratase large subunit: leuC (mru_0105); 3-isopropylmalate/(R)-2-methylmalate dehydratase small subunit: leuD (mru_0104).
Step 3: 2-Methylmaleate => D-erythro-3-Methylmalate. 2-Methylmaleate + H2O <=> D-erythro-3-Methylmalate (R03898, EC 4.2.1.35). Catalysed by 3-isopropylmalate/(R)-2-methylmalate dehydratase large subunit: leuC; 3-isopropylmalate/(R)-2-methylmalate dehydratase small subunit: leuD.
Step 4: D-erythro-3-Methylmalate => 2-Oxobutanoate. 2-Oxobutanoate + CO2 + NADH + H+ <=> D-erythro-3-Methylmalate + NAD+ (R00994, EC 1.1.1.85). Catalysed by 3-isopropylmalate dehydrogenase: leuB (mru_0103).

## Leucine biosynthesis, 2-oxoisovalerate => 2-oxoisocaproate (module M00432, complete in this genome)
Step 1: 3-Methyl-2-oxobutanoic acid + Acetyl-CoA => alpha-Isopropylmalate. alpha-Isopropylmalate + CoA <=> Acetyl-CoA + 3-Methyl-2-oxobutanoic acid + H2O (R01213, EC 2.3.3.13). Catalysed by 2-isopropylmalate synthase: leuA (mru_2155).
Step 2: alpha-Isopropylmalate <=> (2R,3S)-3-Isopropylmalate. alpha-Isopropylmalate <=> 2-Isopropylmaleate + H2O (R03968, EC 4.2.1.33). Catalysed by 3-isopropylmalate/(R)-2-methylmalate dehydratase large subunit: leuC; 3-isopropylmalate/(R)-2-methylmalate dehydratase small subunit: leuD. Then: (2R,3S)-3-Isopropylmalate <=> 2-Isopropylmaleate + H2O (R04001, EC 4.2.1.33). Catalysed by 3-isopropylmalate/(R)-2-methylmalate dehydratase large subunit: leuC; 3-isopropylmalate/(R)-2-methylmalate dehydratase small subunit: leuD.
Step 3: (2R,3S)-3-Isopropylmalate => 4-Methyl-2-oxopentanoate. (2R,3S)-3-Isopropylmalate + NAD+ <=> (2S)-2-Isopropyl-3-oxosuccinate + NADH + H+ (R04426, EC 1.1.1.85). Catalysed by 3-isopropylmalate dehydrogenase: leuB. Then: 4-Methyl-2-oxopentanoate + CO2 <=> (2S)-2-Isopropyl-3-oxosuccinate (R01652). Non-enzymatic.

## Further reactions
  L-Leucine <=> 4-Methyl-2-oxopentanoate. L-Leucine + 2-Oxoglutarate <=> 4-Methyl-2-oxopentanoate + L-Glutamate (R01090, EC 2.6.1.42). Catalysed by branched-chain amino acid aminotransferase: ilvE.

## Modules complete in this genome
  Valine/isoleucine biosynthesis, pyruvate => valine / 2-oxobutanoate => isoleucine (M00019)
  Isoleucine biosynthesis, pyruvate => 2-oxobutanoate (M00535)
  Leucine biosynthesis, 2-oxoisovalerate => 2-oxoisocaproate (M00432)
